One subsystem of EMBL GEMs Chitinophaga costaii A37T2, a genome-scale metabolic model of Chitinophaga costaii A37T2: 92 reactions and 37 genes.
The model file names no subsystems; reactions are grouped by the subsystem or pathway that their identifiers have in BiGG, VMH, KEGG or MetaCyc, so a group may be only a fragment of its pathway.

1. 1,2 diacylglycerol transport via flipping (periplasm to cytoplasm, n-C14:1)
   1,2-Diacyl-sn-glycerol (ditetradec-7-enoyl, n-C14:1) [periplasm] => 1,2-Diacyl-sn-glycerol (ditetradec-7-enoyl, n-C14:1) [cytosol]

2. 1,2 diacylglycerol transport via flipping (periplasm to cytoplasm, n-C18:1)
   1,2-Diacyl-sn-glycerol (dioctadec-11-enoyl, n-C18:1) [periplasm] => 1,2-Diacyl-sn-glycerol (dioctadec-11-enoyl, n-C18:1) [cytosol]

3. 1,4-alpha-D-glucan transport via ABC system (periplasm)
   ATP [cytosol] + H2O [cytosol] + 1,4-alpha-D-glucan [periplasm] => 1,4-alpha-D-glucan [cytosol] + ADP [cytosol] + H+ [cytosol] + Phosphate [cytosol]

4. 2-Acyl-sn-glycero-3-phosphoglycerol (n-C14:0) transporter via facilitated diffusion (periplasm)
   2-Acyl-sn-glycero-3-phosphoglycerol (n-C14:0) [periplasm] => 2-Acyl-sn-glycero-3-phosphoglycerol (n-C14:0) [cytosol]

5. 2-Acyl-sn-glycero-3-phosphoglycerol (n-C14:1) transporter via facilitated diffusion (periplasm)
   2-Acyl-sn-glycero-3-phosphoglycerol (n-C14:1) [periplasm] => 2-Acyl-sn-glycero-3-phosphoglycerol (n-C14:1) [cytosol]

6. 2-Acyl-sn-glycero-3-phosphoglycerol (n-C16:0) transporter via facilitated diffusion (periplasm)
   2-Acyl-sn-glycero-3-phosphoglycerol (n-C16:0) [periplasm] => 2-Acyl-sn-glycero-3-phosphoglycerol (n-C16:0) [cytosol]

7. 2-Acyl-sn-glycero-3-phosphoglycerol (n-C16:1) transporter via facilitated diffusion (periplasm)
   2-Acyl-sn-glycero-3-phosphoglycerol (n-C16:1) [periplasm] => 2-Acyl-sn-glycero-3-phosphoglycerol (n-C16:1) [cytosol]

8. 2-Acyl-sn-glycero-3-phosphoglycerol (n-C18:0) transporter via facilitated diffusion (periplasm)
   2-Acyl-sn-glycero-3-phosphoglycerol (n-C18:0) [periplasm] => 2-Acyl-sn-glycero-3-phosphoglycerol (n-C18:0) [cytosol]

9. 2-Acyl-sn-glycero-3-phosphoglycerol (n-C18:1) transporter via facilitated diffusion (periplasm)
   2-Acyl-sn-glycero-3-phosphoglycerol (n-C18:1) [periplasm] => 2-Acyl-sn-glycero-3-phosphoglycerol (n-C18:1) [cytosol]

10. 2DHGLCNkt tpp
   H+ [periplasm] + 2-Dehydro-D-gluconate [periplasm] => H+ [cytosol] + 2-Dehydro-D-gluconate [cytosol]

11. 4 hydroxyphenylacetate transport in via proton symport periplasm
   H+ [periplasm] + 4-Hydroxyphenylacetate [periplasm] => H+ [cytosol] + 4-Hydroxyphenylacetate [cytosol]

12. 5-Dehydro-D-gluconate transport via proton symport, reversible (periplasm)
   5-Dehydro-D-gluconate [periplasm] + H+ [periplasm] <=> 5-Dehydro-D-gluconate [cytosol] + H+ [cytosol]
   Genes: WP_089710193.1

13. Acetate reversible transport via proton symport (periplasm)
   Acetate [periplasm] + H+ [periplasm] <=> Acetate [cytosol] + H+ [cytosol]
   Genes: WP_089708680.1

14. 2-oxoglutarate reversible transport via symport (periplasm)
   2-Oxoglutarate [periplasm] + H+ [periplasm] <=> 2-Oxoglutarate [cytosol] + H+ [cytosol]
   Genes: WP_089709176.1

15. D-alanyl-D-alanine (DalaDala) transport via ABC system (periplasm)
   ATP [cytosol] + H2O [cytosol] + D-Alanyl-D-alanine [periplasm] => ADP [cytosol] + D-Alanyl-D-alanine [cytosol] + H+ [cytosol] + Phosphate [cytosol]

16. Arsenite transporter via sodium antiport (periplasm)
   Arsenite [cytosol] + Sodium [periplasm] => Sodium [cytosol] + Arsenite [periplasm]

17. Arsenate reversible transport via symport (periplasm)
   H+ [periplasm] + Arsenate [periplasm] <=> Arsenate [cytosol] + H+ [cytosol]
   Genes: WP_089711823.1

18. Aspartate transport via proton symport (2 H) (periplasm)
   L-Aspartate [periplasm] + 2 H+ [periplasm] => L-Aspartate [cytosol] + 2 H+ [cytosol]
   Genes: WP_089708680.1 or WP_089712964.1

19. L-aspartate transport in via proton symport (periplasm)
   L-Aspartate [periplasm] + H+ [periplasm] => L-Aspartate [cytosol] + H+ [cytosol]
   Genes: WP_089708680.1

20. Butanol transport via proton symport (periplasm)
   H+ [periplasm] + Butanol [periplasm] <=> H+ [cytosol] + Butanol [cytosol]

21. Benzoate transport in via proton symport (periplasm)
   H+ [periplasm] + Benzoate [periplasm] => H+ [cytosol] + Benzoate [cytosol]
   Genes: WP_089708675.1 or WP_089708680.1

22. Calcium transport via ABC system (periplasm), EC 3.6.3.8
   ATP [cytosol] + H2O [cytosol] + Calcium [periplasm] => ADP [cytosol] + Calcium [cytosol] + H+ [cytosol] + Phosphate [cytosol]

23. Chitobiose transport via PEP:Pyr PTS (periplasm)
   Phosphoenolpyruvate [cytosol] + N,N'-diacetylchitobiose [periplasm] => Diacetylchitobiose-6-phosphate [cytosol] + Pyruvate [cytosol]
   Genes: WP_089710851.1

24. CO2 transporter via diffusion (periplasm)
   CO2 [periplasm] <=> CO2 [cytosol]
   Genes: none (spontaneous)

25. D-arabinose transport via proton antiport (periplasm)
   H+ [periplasm] + D Arabinose [cytosol] => H+ [cytosol] + D Arabinose [periplasm]
   Genes: WP_089708435.1

26. Ethanol reversible transport via diffusion (periplasm)
   Ethanol [periplasm] <=> Ethanol [cytosol]
   Genes: none (spontaneous)

27. Iron (III) transport via ABC system (GTP) (periplasm)
   GTP [cytosol] + H2O [cytosol] + Fe3+ [periplasm] => Fe3+ [cytosol] + GDP [cytosol] + H+ [cytosol] + Phosphate [cytosol]
   Genes: WP_089711382.1

28. Enterochelin transport (secretion)
   Enterochelin [cytosol] + H+ [periplasm] => H+ [cytosol] + Enterochelin [periplasm]
   Genes: WP_089711386.1

29. Fructose transport via PEP:Pyr PTS (f6p generating) (periplasm)
   Phosphoenolpyruvate [cytosol] + D-Fructose [periplasm] => D-Fructose 6-phosphate [cytosol] + Pyruvate [cytosol]

30. L-fucose transport via proton symport (periplasm)
   L-Fucose [periplasm] + H+ [periplasm] <=> L-Fucose [cytosol] + H+ [cytosol]
   Genes: WP_089711165.1

31. Fumarate transport via proton symport (2 H) (periplasm)
   Fumarate [periplasm] + 2 H+ [periplasm] => Fumarate [cytosol] + 2 H+ [cytosol]
   Genes: WP_089708680.1 or WP_089712964.1

32. Sn-glycerol-3-phosphoethanolamine transport via ABC system (periplasm)
   ATP [cytosol] + H2O [cytosol] + Sn-Glycero-3-phosphoethanolamine [periplasm] => ADP [cytosol] + Sn-Glycero-3-phosphoethanolamine [cytosol] + H+ [cytosol] + Phosphate [cytosol]

33. Sn-glycerol-3-phosphoglycerol transport via ABC system (periplasm)
   ATP [cytosol] + H2O [cytosol] + Glycerophosphoglycerol [periplasm] => ADP [cytosol] + Glycerophosphoglycerol [cytosol] + H+ [cytosol] + Phosphate [cytosol]

34. D-galactose transport via ABC system (periplasm), EC 3.6.3.17
   ATP [cytosol] + H2O [cytosol] + D-Galactose [periplasm] => ADP [cytosol] + D-Galactose [cytosol] + H+ [cytosol] + Phosphate [cytosol]

35. D-galacturonate transport via proton symport, reversible (periplasm)
   D-Galacturonate [periplasm] + H+ [periplasm] <=> D-Galacturonate [cytosol] + H+ [cytosol]
   Genes: WP_089714060.1

36. D-glucose transport via ABC system (periplasm), EC 3.6.3.17
   ATP [cytosol] + H2O [cytosol] + D-Glucose [periplasm] => ADP [cytosol] + D-Glucose [cytosol] + H+ [cytosol] + Phosphate [cytosol]

37. D-gluconate transport via proton symport, reversible (periplasm)
   D-Gluconate [periplasm] + H+ [periplasm] <=> D-Gluconate [cytosol] + H+ [cytosol]
   Genes: WP_089710193.1

38. D-glucuronate transport via proton symport, reversible (periplasm)
   D-Glucuronate [periplasm] + H+ [periplasm] <=> D-Glucuronate [cytosol] + H+ [cytosol]
   Genes: WP_089714060.1

39. L-glutamate transport via proton symport, reversible (periplasm)
   L-Glutamate [periplasm] + H+ [periplasm] <=> L-Glutamate [cytosol] + H+ [cytosol]
   Genes: WP_089708680.1

40. Glycerol-3-phosphate : phosphate antiporter (periplasm)
   Phosphate [cytosol] + Glycerol 3-phosphate [periplasm] => Glycerol 3-phosphate [cytosol] + Phosphate [periplasm]

41. Glycolate transport via proton symport, reversible (periplasm)
   Glycolate [periplasm] + H+ [periplasm] <=> Glycolate [cytosol] + H+ [cytosol]
   Genes: WP_089712440.1

42. Glycerol transport via channel (periplasm)
   Glycerol [cytosol] <=> Glycerol [periplasm]
   Genes: none (spontaneous)

43. Guanine transport in via proton symport (periplasm)
   Guanine [periplasm] + H+ [periplasm] => Guanine [cytosol] + H+ [cytosol]

44. H2O transport via diffusion (periplasm)
   H2O [periplasm] <=> H2O [cytosol]
   Genes: WP_089711994.1 (can also be spontaneous)

45. L-idonate transport via proton symport, reversible (periplasm), EC 3.6.3
   H+ [periplasm] + L-Idonate [periplasm] <=> H+ [cytosol] + L-Idonate [cytosol]
   Genes: WP_089710193.1

46. Na+/myo-inositol symporter (periplasm)
   Myo-Inositol [periplasm] + Sodium [periplasm] => Myo-Inositol [cytosol] + Sodium [cytosol]
   Genes: WP_089711194.1

47. KDO(2)-lipid IV A transport via ABC system (periplasm)
   ATP [cytosol] + H2O [cytosol] + KDO(2)-lipid IV(A) [cytosol] => ADP [cytosol] + H+ [cytosol] + Phosphate [cytosol] + KDO(2)-lipid IV(A) [periplasm]
   Genes: WP_089711932.1 or WP_089713756.1

48. Malate transport via proton symport (2 H) (periplasm)
   2 H+ [periplasm] + L-Malate [periplasm] => 2 H+ [cytosol] + L-Malate [cytosol]
   Genes: WP_089708680.1 or WP_089712964.1

49. Melibiose transport in via symport (periplasm)
   H+ [periplasm] + Melibiose [periplasm] => H+ [cytosol] + Melibiose [cytosol]

50. Methanol reversible transport via diffusion (periplasm)
   Methanol [periplasm] <=> Methanol [cytosol]
   Genes: none (spontaneous)

51. Oxalate:Formate antiporter (periplasm)
   Formate [cytosol] + Oxalate [periplasm] <=> Oxalate [cytosol] + Formate [periplasm]

52. Phosphatidate transport via ABC system (n-C12:0, periplasm)
   ATP [cytosol] + H2O [cytosol] + 1,2-didodecanoyl-sn-glycerol 3-phosphate [cytosol] => ADP [cytosol] + H+ [cytosol] + Phosphate [cytosol] + 1,2-didodecanoyl-sn-glycerol 3-phosphate [periplasm]
   Genes: WP_089711932.1 or WP_089713756.1

53. Phosphatidate transport via ABC system (n-C14:0, periplasm)
   ATP [cytosol] + H2O [cytosol] + 1,2-ditetradecanoyl-sn-glycerol 3-phosphate [cytosol] => ADP [cytosol] + H+ [cytosol] + Phosphate [cytosol] + 1,2-ditetradecanoyl-sn-glycerol 3-phosphate [periplasm]
   Genes: WP_089711932.1 or WP_089713756.1

54. Phosphatidate transport via ABC system (n-C14:1, periplasm)
   ATP [cytosol] + H2O [cytosol] + 1,2-ditetradec-7-enoyl-sn-glycerol 3-phosphate [cytosol] => ADP [cytosol] + H+ [cytosol] + Phosphate [cytosol] + 1,2-ditetradec-7-enoyl-sn-glycerol 3-phosphate [periplasm]
   Genes: WP_089711932.1 or WP_089713756.1

55. Phosphatidate transport via ABC system (n-C16:0, periplasm)
   ATP [cytosol] + H2O [cytosol] + 1,2-dihexadecanoyl-sn-glycerol 3-phosphate [cytosol] => ADP [cytosol] + H+ [cytosol] + Phosphate [cytosol] + 1,2-dihexadecanoyl-sn-glycerol 3-phosphate [periplasm]
   Genes: WP_089711932.1 or WP_089713756.1

56. Phosphatidate transport via ABC system (n-C16:1, periplasm)
   ATP [cytosol] + H2O [cytosol] + 1,2-dihexadec-9-enoyl-sn-glycerol 3-phosphate [cytosol] => ADP [cytosol] + H+ [cytosol] + Phosphate [cytosol] + 1,2-dihexadec-9-enoyl-sn-glycerol 3-phosphate [periplasm]
   Genes: WP_089711932.1 or WP_089713756.1

57. Phosphatidate transport via ABC system (n-C18:0, periplasm)
   ATP [cytosol] + H2O [cytosol] + 1,2-dioctadecanoyl-sn-glycerol 3-phosphate [cytosol] => ADP [cytosol] + H+ [cytosol] + Phosphate [cytosol] + 1,2-dioctadecanoyl-sn-glycerol 3-phosphate [periplasm]
   Genes: WP_089711932.1 or WP_089713756.1

58. Phosphatidate transport via ABC system (n-C18:1, periplasm)
   ATP [cytosol] + H2O [cytosol] + 1,2-dioctadec-11-enoyl-sn-glycerol 3-phosphate [cytosol] => ADP [cytosol] + H+ [cytosol] + Phosphate [cytosol] + 1,2-dioctadec-11-enoyl-sn-glycerol 3-phosphate [periplasm]
   Genes: WP_089711932.1 or WP_089713756.1

59. Phenylacetic acid transport via sodium symport MSF
   Sodium [periplasm] + Phenylacetic acid [periplasm] <=> Sodium [cytosol] + Phenylacetic acid [cytosol]

60. Phosphatidylethanolamine transport via ABC system (n-C12:0, periplasm)
   ATP [cytosol] + H2O [cytosol] + Phosphatidylethanolamine (didodecanoyl, n-C12:0) [cytosol] => ADP [cytosol] + H+ [cytosol] + Phosphate [cytosol] + Phosphatidylethanolamine (didodecanoyl, n-C12:0) [periplasm]
   Genes: WP_089711932.1 or WP_089713756.1

61. Phosphatidylethanolamine transport via ABC system (n-C14:0, periplasm)
   ATP [cytosol] + H2O [cytosol] + Phosphatidylethanolamine (ditetradecanoyl, n-C14:0) [cytosol] => ADP [cytosol] + H+ [cytosol] + Phosphate [cytosol] + Phosphatidylethanolamine (ditetradecanoyl, n-C14:0) [periplasm]
   Genes: WP_089711932.1 or WP_089713756.1

62. Phosphatidylethanolamine transport via ABC system (n-C14:1, periplasm)
   ATP [cytosol] + H2O [cytosol] + Phosphatidylethanolamine (ditetradec-7-enoyl, n-C14:1) [cytosol] => ADP [cytosol] + H+ [cytosol] + Phosphate [cytosol] + Phosphatidylethanolamine (ditetradec-7-enoyl, n-C14:1) [periplasm]
   Genes: WP_089711932.1 or WP_089713756.1

63. Phosphatidylethanolamine transport via ABC system (n-C16:0, periplasm)
   ATP [cytosol] + H2O [cytosol] + Phosphatidylethanolamine (dihexadecanoyl, n-C16:0) [cytosol] => ADP [cytosol] + H+ [cytosol] + Phosphate [cytosol] + Phosphatidylethanolamine (dihexadecanoyl, n-C16:0) [periplasm]
   Genes: WP_089711932.1 or WP_089713756.1

64. Phosphatidylethanolamine transport via ABC system (n-C16:1, periplasm)
   ATP [cytosol] + H2O [cytosol] + Phosphatidylethanolamine (dihexadec-9enoyl, n-C16:1) [cytosol] => ADP [cytosol] + H+ [cytosol] + Phosphate [cytosol] + Phosphatidylethanolamine (dihexadec-9enoyl, n-C16:1) [periplasm]
   Genes: WP_089711932.1 or WP_089713756.1

65. Phosphatidylethanolamine transport via ABC system (n-C18:0, periplasm)
   ATP [cytosol] + H2O [cytosol] + Phosphatidylethanolamine (dioctadecanoyl, n-C18:0) [cytosol] => ADP [cytosol] + H+ [cytosol] + Phosphate [cytosol] + Phosphatidylethanolamine (dioctadecanoyl, n-C18:0) [periplasm]
   Genes: WP_089711932.1 or WP_089713756.1

66. Phosphatidylethanolamine transport via ABC system (n-C18:1, periplasm)
   ATP [cytosol] + H2O [cytosol] + Phosphatidylethanolamine (dioctadec-11-enoyl, n-C18:1) [cytosol] => ADP [cytosol] + H+ [cytosol] + Phosphate [cytosol] + Phosphatidylethanolamine (dioctadec-11-enoyl, n-C18:1) [periplasm]
   Genes: WP_089711932.1 or WP_089713756.1

67. Phosphatidylglycerol transport via ABC system (n-C14:0, periplasm)
   ATP [cytosol] + H2O [cytosol] + Phosphatidylglycerol (ditetradecanoyl, n-C14:0) [cytosol] => ADP [cytosol] + H+ [cytosol] + Phosphate [cytosol] + Phosphatidylglycerol (ditetradecanoyl, n-C14:0) [periplasm]
   Genes: WP_089711932.1 or WP_089713756.1

68. Phosphatidylglycerol transport via ABC system (n-C14:1, periplasm)
   ATP [cytosol] + H2O [cytosol] + Phosphatidylglycerol (ditetradec-7-enoyl, n-C14:1) [cytosol] => ADP [cytosol] + H+ [cytosol] + Phosphate [cytosol] + Phosphatidylglycerol (ditetradec-7-enoyl, n-C14:1) [periplasm]
   Genes: WP_089711932.1 or WP_089713756.1

69. Phosphatidylglycerol transport via ABC system (n-C16:0, periplasm)
   ATP [cytosol] + H2O [cytosol] + Phosphatidylglycerol (dihexadecanoyl, n-C16:0) [cytosol] => ADP [cytosol] + H+ [cytosol] + Phosphate [cytosol] + Phosphatidylglycerol (dihexadecanoyl, n-C16:0) [periplasm]
   Genes: WP_089711932.1 or WP_089713756.1

70. Phosphatidylglycerol transport via ABC system (n-C16:1, periplasm)
   ATP [cytosol] + H2O [cytosol] + Phosphatidylglycerol (dihexadec-9-enoyl, n-C16:1) [cytosol] => ADP [cytosol] + H+ [cytosol] + Phosphate [cytosol] + Phosphatidylglycerol (dihexadec-9-enoyl, n-C16:1) [periplasm]
   Genes: WP_089711932.1 or WP_089713756.1

71. Phosphatidylglycerol transport via ABC system (n-C18:0, periplasm)
   ATP [cytosol] + H2O [cytosol] + Phosphatidylglycerol (dioctadecanoyl, n-C18:0) [cytosol] => ADP [cytosol] + H+ [cytosol] + Phosphate [cytosol] + Phosphatidylglycerol (dioctadecanoyl, n-C18:0) [periplasm]
   Genes: WP_089711932.1 or WP_089713756.1

72. Phosphatidylglycerol transport via ABC system (n-C18:1, periplasm)
   ATP [cytosol] + H2O [cytosol] + Phosphatidylglycerol (dioctadec-11-enoyl, n-C18:1) [cytosol] => ADP [cytosol] + H+ [cytosol] + Phosphate [cytosol] + Phosphatidylglycerol (dioctadec-11-enoyl, n-C18:1) [periplasm]
   Genes: WP_089711932.1 or WP_089713756.1

73. Phosphatidylglycerophosphate transport via ABC system (n-C18:1, periplasm)
   ATP [cytosol] + H2O [cytosol] + Phosphatidylglycerophosphate (dioctadec-11-enoyl, n-C18:1) [cytosol] => ADP [cytosol] + H+ [cytosol] + Phosphate [cytosol] + Phosphatidylglycerophosphate (dioctadec-11-enoyl, n-C18:1) [periplasm]
   Genes: WP_089711932.1 or WP_089713756.1

74. Protoheme transport via ABC system (periplasm), EC 3.6.3.41
   ATP [cytosol] + H2O [cytosol] + Protoheme [cytosol] => ADP [cytosol] + H+ [cytosol] + Phosphate [cytosol] + Protoheme [periplasm]
   Genes: WP_089710531.1 and WP_089712400.1 and WP_089712405.1

75. Inorganic diphosphatase (one proton translocation) (periplasm), EC 3.6.1.1
   H2O [cytosol] + Diphosphate [cytosol] => 2 Phosphate [cytosol] + H+ [periplasm]
   Genes: WP_089712301.1

76. Na+/Propionate symporter (periplasm)
   Sodium [periplasm] + Propionate (n-C3:0) [periplasm] => Sodium [cytosol] + Propionate (n-C3:0) [cytosol]

77. L-rhamnose transport via proton symport (periplasm)
   H+ [periplasm] + L-Rhamnose [periplasm] => H+ [cytosol] + L-Rhamnose [cytosol]
   Genes: WP_089714897.1

78. Succinate transport via proton symport (2 H) (periplasm)
   2 H+ [periplasm] + Succinate [periplasm] => 2 H+ [cytosol] + Succinate [cytosol]
   Genes: WP_089708680.1 or WP_089712964.1

79. Taurine transport via ABC system (periplasm), EC 3.6.3.36
   ATP [cytosol] + H2O [cytosol] + Taurine [periplasm] => ADP [cytosol] + H+ [cytosol] + Phosphate [cytosol] + Taurine [cytosol]

80. Cadmium (Cd+2) transport out via proton antiport (periplasm)
   Cadmium [cytosol] + H+ [periplasm] + Potassium [periplasm] => H+ [cytosol] + Potassium [cytosol] + Cadmium [periplasm]
   Genes: WP_089711008.1 and WP_089711010.1 and WP_089712850.1 and WP_089715133.1

81. Ammonium transport out via K+ antiport (periplasm)
   Potassium [cytosol] + Ammonium [periplasm] => Ammonium [cytosol] + Potassium [periplasm]
   Genes: WP_089709470.1

82. Cobalt transport out via proton antiporter (periplasm)
   Co2+ [cytosol] + H+ [periplasm] + Potassium [periplasm] => H+ [cytosol] + Potassium [cytosol] + Co2+ [periplasm]
   Genes: WP_089711008.1 and WP_089711010.1 and WP_089712850.1 and WP_089715133.1

83. Iron(II) transport out via antiport (periplasm)
   Fe2+ [cytosol] + H+ [periplasm] + Potassium [periplasm] => H+ [cytosol] + Potassium [cytosol] + Fe2+ [periplasm]
   Genes: WP_089711008.1 and WP_089711010.1 and WP_089712850.1 and WP_089715133.1

84. Iron (II) transport via ABC system (GTP) (periplasm)
   GTP [cytosol] + H2O [cytosol] + Fe2+ [periplasm] => Fe2+ [cytosol] + GDP [cytosol] + H+ [cytosol] + Phosphate [cytosol]
   Genes: WP_089711382.1

85. Nickel transport out via antiport (periplasm)
   Nickel [cytosol] + H+ [periplasm] + Potassium [periplasm] => H+ [cytosol] + Potassium [cytosol] + Nickel [periplasm]
   Genes: WP_089711008.1 and WP_089711010.1 and WP_089712850.1 and WP_089715133.1

86. Zinc transport out via antiport (periplasm)
   Zinc [cytosol] + H+ [periplasm] + Potassium [periplasm] => H+ [cytosol] + Potassium [cytosol] + Zinc [periplasm]
   Genes: WP_089711008.1 and WP_089711010.1 and WP_089712850.1 and WP_089715133.1

87. L-cysteine uptake via ABC system (periplasm), EC 3.6.3.21
   ATP [cytosol] + H2O [cytosol] + L-Cysteine [periplasm] => ADP [cytosol] + L-Cysteine [cytosol] + H+ [cytosol] + Phosphate [cytosol]

88. L-cysteine export via facilitated transport
   L-Cysteine [cytosol] => L-Cysteine [periplasm]
   Genes: WP_089714261.1

89. Glutathione export via ABC system (cytoplasm to periplasm)
   ATP [cytosol] + Reduced glutathione [cytosol] + H2O [cytosol] => ADP [cytosol] + H+ [cytosol] + Phosphate [cytosol] + Reduced glutathione [periplasm]
   Genes: WP_089709446.1

90. Reduced glutathione via ABC system (periplasm)
   ATP [cytosol] + H2O [cytosol] + Reduced glutathione [periplasm] => ADP [cytosol] + Reduced glutathione [cytosol] + H+ [cytosol] + Phosphate [cytosol]
   Genes: WP_089708837.1 and WP_089713811.1 and WP_089714184.1 and WP_089714274.1

91. Indole transport via proton symport, irreversible (periplasm)
   H+ [cytosol] + Indole [cytosol] => H+ [periplasm] + Indole [periplasm]
   Genes: WP_089714601.1 or WP_089715209.1 or (WP_089710950.1 and WP_089714601.1) or (WP_089710950.1 and WP_089711550.1 and WP_089714601.1)

92. Indole transport via proton symport, reversible (periplasm)
   H+ [periplasm] + Indole [periplasm] <=> H+ [cytosol] + Indole [cytosol]

Genes: WP_089710193.1, WP_089708680.1, WP_089709176.1, WP_089711823.1, WP_089712964.1, WP_089708675.1, WP_089711008.1, WP_089711010.1, WP_089712850.1, WP_089715133.1, WP_089710851.1, WP_089714261.1, WP_089708435.1, WP_089711382.1, WP_089711386.1, WP_089711165.1, WP_089714060.1, WP_089712440.1, WP_089709446.1, WP_089708837.1, WP_089713811.1, WP_089714184.1, WP_089714274.1, WP_089711994.1, WP_089714601.1, WP_089715209.1, WP_089710950.1, WP_089711550.1, WP_089711194.1, WP_089711932.1, WP_089713756.1, WP_089709470.1, WP_089710531.1, WP_089712400.1, WP_089712405.1, WP_089712301.1, WP_089714897.1

Subsystem: Transport, Inner Membrane